Carbohydrate metabolism > nucleotide sugar biosynthesis > UDP-D-glucuronic acid biosynthesis > myo-inositol oxidation pathway (MIOP) > myo-inositol oxygenase
Schrenkiella parvula, MapMan bin assignment (PLAZA 5.0)

Identifier: 3.13.3.2.1
Parent bin: Carbohydrate metabolism > nucleotide sugar biosynthesis > UDP-D-glucuronic acid biosynthesis > myo-inositol oxidation pathway (MIOP)

Genes assigned to this bin (5):
- Sp1g12880
- Sp3g33150
- Sp6g18420
- Sp7g24250
- SpUn0399_0030
